DTDP-L-rhamnose biosynthesis in Arsenicibacter rosenii

Class: Carbohydrate biosynthesis. Proteins placed by automatic annotation (unreviewed entries).

Member: dTDP-4-dehydrorhamnose 3,5-epimerase (EC 5.1.3.13). Genes: BLX24_12440 (A0A1S2VLB0)
  dTDP-4-dehydro-6-deoxy-alpha-D-glucose = dTDP-4-dehydro-beta-L-rhamnose [RHEA:16969]
Member: dTDP-4-dehydrorhamnose reductase (EC 1.1.1.133). Genes: BLX24_23315 (A0A1S2VDC8)
  dTDP-beta-L-rhamnose + NADP(+) = dTDP-4-dehydro-beta-L-rhamnose + NADPH + H(+) [RHEA:21796]
